# DNA damage response > DNA damage sensing and signalling > DNA damage checkpoint activation > ATR-ATRIP DNA damage sensor complex > kinase co-activator component ATRIP

Organism: Arabidopsis thaliana
Source: MapMan bin assignment (PLAZA 5.0)

Genes assigned to this bin (1):
- SUV2 (protein dimerization)

Identifier: 14.1.3.1.2
Parent bin: DNA damage response > DNA damage sensing and signalling > DNA damage checkpoint activation > ATR-ATRIP DNA damage sensor complex
